Arginine and proline metabolism - Thermococcus peptonophilus
KEGG pathway tpep00330
Organism: Thermococcus peptonophilus (Prokaryotes > Archaea > Methanobacteriota > Thermococcus)
Derived from the reference map by orthology, which does not show that the pathway is active here.
Only part of this genome's gene assignments is listed here.
Class: Metabolism > Amino acid metabolism

Polyamine biosynthesis, arginine => agmatine => putrescine => spermidine (module M00133, complete in this genome)
1) L-Arginine => Agmatine. L-Arginine <=> Agmatine + CO2 (R00566, EC 4.1.1.19). Catalysed by arginine decarboxylase: A0127_03415.
2) Agmatine => Putrescine. Agmatine + H2O <=> Putrescine + Urea (R01157, EC 3.5.3.11). Catalysed by agmatinase: A0127_00670, A0127_02345.
3) New starting compound: S-Adenosyl-L-methionine => S-Adenosylmethioninamine. S-Adenosyl-L-methionine + H+ <=> S-Adenosylmethioninamine + CO2 (R00178, EC 4.1.1.50). Catalysed by S-adenosylmethionine decarboxylase: A0127_07270.
4) S-Adenosylmethioninamine + Putrescine => Spermidine. S-Adenosylmethioninamine + Putrescine <=> 5'-Methylthioadenosine + Spermidine (R01920, EC 2.5.1.16). Catalysed by spermidine synthase: A0127_03405.

Further reactions
- L-erythro-4-Hydroxyglutamate => (4R)-4-Hydroxy-2-oxoglutarate. L-erythro-4-Hydroxyglutamate + 2-Oxoglutarate <=> (4R)-4-Hydroxy-2-oxoglutarate + L-Glutamate (R05052, EC 2.6.1.1). Catalysed by aspartate aminotransferase: A0127_04025.

Modules complete in this genome
- Polyamine biosynthesis, arginine => agmatine => putrescine => spermidine (M00133)
